# Fc gamma R-mediated phagocytosis - Mandrillus leucophaeus (drill)
KEGG pathway mleu04666
Organism: Mandrillus leucophaeus (drill) (Eukaryotes > Animals > Mammals > Primates)
The steps and any description are KEGG's general ones. This genome's genes are matched to them by orthology.
Class: Organismal Systems > Immune system

## Interactions and regulation (reference wiring, genes placed by orthology)
* PTPRC activates HCK/LYN by dephosphorylation.
* HCK/LYN activates FCGR1A, FCGR2A/105551015 [FCGR2A], 105551010 [FCGR3] and GAB2 by phosphorylation.
* GAB2 binds PIK3CA group (PIK3CA, PIK3CD, PIK3CB, PIK3R3, PIK3R1, PIK3R2).
* PIK3CA group activates PLCG1/PLCG2 by binding.
* PIK3CA group indirectly activates the complex of DNM2 + AMPH/BIN1.
* PIK3CA group activates Phosphatidylinositol-3,4,5-trisphosphate.
* Phosphatidylinositol-3,4,5-trisphosphate binds PLCG1/PLCG2.
* Phosphatidylinositol-3,4,5-trisphosphate activates PLD2/PLD1 and AKT3/AKT1/AKT2.
* Phosphatidylinositol-3,4,5-trisphosphate indirectly activates MYO10.
* AKT3/AKT1/AKT2 activates RPS6KB1/RPS6KB2.
* PLCG1/PLCG2 activates D-myo-Inositol 1,4,5-trisphosphate and Diacylglycerol.
* Diacylglycerol activates PRKCD/PRKCE.
* PRKCD/PRKCE inhibits MARCKSL1 by phosphorylation.
* PRKCD/PRKCE activates RAF1 and PLA2G6.
* RAF1 activates MAP2K1 by phosphorylation.
* MAP2K1 activates MAPK3/MAPK1 by phosphorylation.
* MAPK3/MAPK1 activates PLA2G4C group (PLA2G4C, PLA2G4F, PLA2G4D, PLA2G4E, PLA2G4B, PLA2G4A).
* PLA2G4C group activates Arachidonate.
* PLA2G6 activates Arachidonate.
* PLD2/PLD1 activates SPHK2/SPHK1.
* PLD2/PLD1 activates Phosphatidate.
* Phosphatidate activates PIP5K1C/PIP5K1B/PIP5K1A and PLPP3/PLPP2/PLPP1.
* PLPP3/PLPP2/PLPP1 activates Diacylglycerol.
* PIP5K1C/PIP5K1B/PIP5K1A activates 1-Phosphatidyl-D-myo-inositol 4,5-bisphosphate.
* 1-Phosphatidyl-D-myo-inositol 4,5-bisphosphate binds SCIN/GSN (indirect effect).
* 1-Phosphatidyl-D-myo-inositol 4,5-bisphosphate activates WAS.
* WAS activates ACTR2 group (ACTR2, ACTR3, ACTR3B, ARPC5L, ARPC5, ARPC4, ARPC3, ARPC1B, ARPC2, 105546331 [ARPC3]).
* SPHK2/SPHK1 activates Sphingosine 1-phosphate.
* 105551010 [FCGR3] binds SYK.
* 105551010 [FCGR3] binds CRKL/CRK (indirect effect).
* SYK activates PIK3CA group and PLCG1/PLCG2 by phosphorylation.
* SYK indirectly activates PLD2/PLD1, ARF6 and VAV1/VAV3/VAV2.
* ARF6 activates PLD2/PLD1 and PIP5K1C/PIP5K1B/PIP5K1A.
* VAV1/VAV3/VAV2 activates RAC1/RAC2/105546567 [RAC1].
* VAV1/VAV3/VAV2 indirectly activates CDC42.
* CDC42 activates the complex of WAS + VASP.
* RAC1/RAC2/105546567 [RAC1] activates PIP5K1C/PIP5K1B/PIP5K1A and PAK1.
* RAC1/RAC2/105546567 [RAC1] indirectly activates WASF1/WASF2/WASF3 and ARF6.
* WASF1/WASF2/WASF3 activates ACTR2 group.
* PAK1 activates LIMK1/LIMK2 by phosphorylation.
* LIMK1/LIMK2 inhibits CFL2 by phosphorylation.
* CRKL/CRK activates DOCK1 by binding.
* DOCK1 activates RAC1/RAC2/105546567 [RAC1].
* FCGR2A/105551015 [FCGR2A] binds SYK.
* FCGR2A/105551015 [FCGR2A] binds CRKL/CRK (indirect effect).
* FCGR1A binds SYK.
* FCGR1A binds CRKL/CRK (indirect effect).
* FCGR2B binds INPP5D/INPPL1.
* LAT binds PIK3CA group.
* 105532929 [IGH] group (105532929 [IGH], 105532934 [IGH], 105535254 [IGH], 105535256 [IGH], 105536925 [IGH], 105537275 [IGH], 105537413 [IGH], 105538227 [IGH], 105548664 [IGH]) activates FCGR1A, FCGR2A/105551015 [FCGR2A] and 105551010 [FCGR3] by binding.
* Calcium cation activates PRKCA/PRKCB/PRKCG and SCIN/GSN.
* PRKCA/PRKCB/PRKCG activates PLA2G6 and NCF1.
* ASAP2/ASAP1/ASAP3 activates ARF6.

## Genes
* PIP5K1C (105530091): phosphatidylinositol 4-phosphate 5-kinase type-1 gamma [K00889; EC 2.7.1.68]
* PIP5K1B (105532065): phosphatidylinositol 4-phosphate 5-kinase type-1 beta isoform X1 [K00889; EC 2.7.1.68]
* PIP5K1A (105534790): phosphatidylinositol 4-phosphate 5-kinase type-1 alpha [K00889; EC 2.7.1.68]
* PIK3CA (105539923): phosphatidylinositol 4,5-bisphosphate 3-kinase catalytic subunit alpha isoform [K00922; EC 2.7.1.153]
* PIK3CD (105549588): phosphatidylinositol 4,5-bisphosphate 3-kinase catalytic subunit delta isoform [K00922; EC 2.7.1.153]
* PIK3CB (105552763): phosphatidylinositol 4,5-bisphosphate 3-kinase catalytic subunit beta isoform [K00922; EC 2.7.1.153]
* PLPP3 (105534909): lipid phosphate phosphohydrolase 3 [K01080; EC 3.1.3.4, 3.1.3.113, 3.1.3.114, 3.1.3.115]
* PLPP2 (105548827): lipid phosphate phosphohydrolase 2 [K01080; EC 3.1.3.4, 3.1.3.113, 3.1.3.114, 3.1.3.115]
* PLPP1 (105551500): lipid phosphate phosphohydrolase 1 [K01080; EC 3.1.3.4, 3.1.3.113, 3.1.3.114, 3.1.3.115]
* PLD2 (105539968): phospholipase D2 isoform X1 [K01115; EC 3.1.4.4]
* PLD1 (105552590): phospholipase D1 [K01115; EC 3.1.4.4]
* PLCG1 (105535768): 1-phosphatidylinositol 4,5-bisphosphate phosphodiesterase gamma-1 isoform X1 [K01116; EC 3.1.4.11]
* PIK3R3 (105531763): phosphatidylinositol 3-kinase regulatory subunit gamma isoform X1 [K02649]
* PIK3R1 (105543389): phosphatidylinositol 3-kinase regulatory subunit alpha isoform X1 [K02649]
* PIK3R2 (105547376): phosphatidylinositol 3-kinase regulatory subunit beta [K02649]
* PRKCA (105548239): protein kinase C alpha type [K02677; EC 2.7.11.13]
* INPP5D (105539807): phosphatidylinositol 3,4,5-trisphosphate 5-phosphatase 1 isoform X1 [K03084; EC 3.1.3.86]
* RAF1 (105542175): RAF proto-oncogene serine/threonine-protein kinase isoform X1 [K04366; EC 2.7.11.1]
* MAP2K1 (105530797): dual specificity mitogen-activated protein kinase kinase 1 [K04368; EC 2.7.12.2]
* MAPK3 (105541405): mitogen-activated protein kinase 3 isoform X1 [K04371; EC 2.7.11.24]
* MAPK1 (105544764): mitogen-activated protein kinase 1 [K04371; EC 2.7.11.24]
* 105546567: ras-related protein Rac1-like [K04392]
* RAC1 (105551438): ras-related C3 botulinum toxin substrate 1 [K04392]
* CDC42 (105546828): cell division control protein 42 homolog isoform X1 [K04393]
* PAK1 (105546511): serine/threonine-protein kinase PAK 1 isoform X1 [K04409; EC 2.7.11.1]
* CRKL (105544751): crk-like protein [K04438]
* CRK (105553544): adapter molecule crk [K04438]
* AKT3 (105540494): RAC-gamma serine/threonine-protein kinase isoform X1 [K04456; EC 2.7.11.1]
* AKT1 (105541755): RAC-alpha serine/threonine-protein kinase [K04456; EC 2.7.11.1]
* AKT2 (105542359): RAC-beta serine/threonine-protein kinase [K04456; EC 2.7.11.1]
* RPS6KB1 (105539063): ribosomal protein S6 kinase beta-1 isoform X1 [K04688; EC 2.7.11.1]
* RPS6KB2 (105544470): ribosomal protein S6 kinase beta-2 [K04688; EC 2.7.11.1]
* SPHK2 (105539178): sphingosine kinase 2 isoform X1 [K04718; EC 2.7.1.91]
* SPHK1 (105542321): sphingosine kinase 1 [K04718; EC 2.7.1.91]
* VAV1 (105530127): proto-oncogene vav [K05730]
* VAV3 (105531076): guanine nucleotide exchange factor VAV3 isoform X1 [K05730]
* VAV2 (105547822): guanine nucleotide exchange factor VAV2 [K05730]
* LIMK1 (105550336): LIM domain kinase 1 [K05743; EC 2.7.11.1]
* LIMK2 (105538964): LIM domain kinase 2 isoform X1 [K05744; EC 2.7.11.1]
* WAS (105547725): Wiskott-Aldrich syndrome protein [K05747]
* WASF2 (105540924): WAS protein family, member 2 [K05748]
* WASF1 (105532460): WAS protein family, member 1 [K05753]
* ARPC5L (105545664): actin related protein 2/3 complex, subunit 5 [K05754]
* ARPC5 (105550430): actin related protein 2/3 complex, subunit 5 [K05754]
* ARPC4 (105552810): actin related protein 2/3 complex, subunit 4 [K05755]
* 105546331: actin related protein 2/3 complex, subunit 3 [K05756]
* ARPC3 (105552304): actin related protein 2/3 complex, subunit 3 [K05756]
* ARPC1B (105543756): actin related protein 2/3 complex, subunit 1A/1B [K05757]
* ARPC2 (105528030): actin related protein 2/3 complex, subunit 2 [K05758]
* CFL2 (105550170): cofilin-2 [K05765]
* SCIN (105542415): adseverin isoform X1 [K05768]
* GSN (105546328): gelsolin isoform X1 [K05768]
* LYN (105552072): tyrosine-protein kinase Lyn [K05854; EC 2.7.10.2]
* SYK (105547549): tyrosine-protein kinase SYK [K05855; EC 2.7.10.2]
* PLCG2 (105546817): 1-phosphatidylinositol 4,5-bisphosphate phosphodiesterase gamma-2 [K05859; EC 3.1.4.11]
* PRKCD (105543983): protein kinase C delta type [K06068; EC 2.7.11.13]
* WASF3 (105553798): WAS protein family, member 3 [K06083]
* VASP (105535860): vasodilator-stimulated phosphoprotein [K06274]
* 105551010: low affinity immunoglobulin gamma Fc region receptor III isoform X1 [K06463]
* FCGR2A (105551007): low affinity immunoglobulin gamma Fc region receptor II-a [K06472]
* 105551015: low affinity immunoglobulin gamma Fc region receptor II-a-like [K06472]
* PTPRC (105532173): receptor-type tyrosine-protein phosphatase C [K06478; EC 3.1.3.48]
* FCGR1A (105549784): high affinity immunoglobulin gamma Fc receptor I isoform X1 [K06498]
* 105532929: putative V-set and immunoglobulin domain-containing-like protein IGHV4OR15-8 [K06856]
* 105532934: uncharacterized protein LOC105532934 [K06856]
* 105535254: putative V-set and immunoglobulin domain-containing-like protein IGHV4OR15-8 [K06856]
* 105535256: LOW QUALITY PROTEIN: uncharacterized protein LOC105535256 [K06856]
* 105536925: putative V-set and immunoglobulin domain-containing-like protein IGHV4OR15-8 [K06856]
* 105537275: putative V-set and immunoglobulin domain-containing-like protein IGHV4OR15-8 [K06856]
* 105537413: uncharacterized protein LOC105537413 [K06856]
* 105538227: putative V-set and immunoglobulin domain-containing-like protein IGHV4OR15-8 [K06856]
* 105548664: putative V-set and immunoglobulin domain-containing-like protein IGHV4OR15-8 [K06856]
* LAT (105541374): linker for activation of T cells family member 1 [K07362]
* RAC2 (105538902): ras-related C3 botulinum toxin substrate 2 isoform X1 [K07860]
* ARF6 (105553629): ADP-ribosylation factor 6 [K07941]
* NCF1 (105550330): neutrophil cytosol factor 1 [K08011]
* GAB2 (105546498): GRB2-associated-binding protein 2 [K08091]
* HCK (105539484): tyrosine-protein kinase HCK [K08893; EC 2.7.10.2]
* ASAP2 (105528535): Arf-GAP with SH3 domain, ANK repeat and PH domain-containing protein [K12488]
* ASAP1 (105530898): Arf-GAP with SH3 domain, ANK repeat and PH domain-containing protein [K12488]
* ASAP3 (105538085): Arf-GAP with SH3 domain, ANK repeat and PH domain-containing protein [K12488]
* MYO10 (105549187): myosin X [K12559]
* FCGR2B (105551011): low affinity immunoglobulin gamma Fc region receptor II-b isoform X1 [K12560]
* AMPH (105534091): amphiphysin [K12562]
* BIN1 (105539993): amphiphysin [K12562]
* MARCKSL1 (105535094): MARCKS-related protein [K13536]
* DOCK1 (105530187): dedicator of cytokinesis protein 1 [K13708]
* INPPL1 (105549233): phosphatidylinositol-3,4,5-trisphosphate 5-phosphatase 2 [K15909; EC 3.1.3.86]
* PLA2G4C (105532066): cytosolic phospholipase A2 gamma [K16342; EC 3.1.1.4]
* PLA2G4F (105546148): cytosolic phospholipase A2 zeta isoform X1 [K16342; EC 3.1.1.4]
* PLA2G4D (105546149): cytosolic phospholipase A2 delta isoform X1 [K16342; EC 3.1.1.4]
* PLA2G4E (105546150): cytosolic phospholipase A2 epsilon [K16342; EC 3.1.1.4]
* PLA2G4B (105546154): cytosolic phospholipase A2 beta [K16342; EC 3.1.1.4]
* PLA2G4A (105553185): cytosolic phospholipase A2 isoform X1 [K16342; EC 3.1.1.4]
* PLA2G6 (105538881): 85/88 kDa calcium-independent phospholipase A2 isoform X1 [K16343; EC 3.1.1.4]
* ACTR2 (105543538): actin-related protein 2 isoform X1 [K17260]
* PRKCE (105528827): protein kinase C epsilon type [K18050; EC 2.7.11.13]
* ACTR3 (105532215): actin-related protein 3 isoform X1 [K18584]
* ACTR3B (105542678): actin-related protein 3B [K18584]
* PRKCB (105545146): protein kinase C beta type [K19662; EC 2.7.11.13]
* PRKCG (105539692): protein kinase C gamma type [K19663; EC 2.7.11.13]
* DNM2 (105550158): dynamin 2 [K23484; EC 3.6.5.5]
